Aromatic Compound degradation in Vitreoscilla stercoraria DSM 513
Subsystem of EMBL GEMs Vitreoscilla stercoraria DSM 513, a genome-scale metabolic model of Vitreoscilla stercoraria DSM 513. It holds 5 reactions and 2 genes.
The model file names no subsystems; reactions are grouped by the subsystem or pathway that their identifiers have in BiGG, VMH, KEGG or MetaCyc, so a group may be only a fragment of its pathway.

reaction | equation | compartment | EC | gene rule | PMID
Benzoylsuccinyl-CoA thiolase | CoA + 4 H+ + O-Succinylbenzoyl-CoA <=> Succinyl-CoA + Benzoyl-CoA | cytosol | - | - | -
Succinyl:benzoate CoA transferase | 4 H+ + Succinyl-CoA + Benzoate <=> Succinate + Benzoyl-CoA | cytosol | - | - | -
Benzyl alcohol dehydrogenase | NAD+ + Benzyl alcohol <=> H+ + NADH + Benzaldehyde | cytosol | 1.1.1.90 | WP_019959209.1 | -
Benzaldehyde dehydrogenase | H2O + NAD+ + Benzaldehyde => 2 H+ + NADH + Benzoate | cytosol | 1.2.1.29 | - | -
VNDH 2 | H2O + NAD+ + 4-Hydroxybenzaldehyde => 4-Hydroxybenzoate + 2 H+ + NADH | cytosol | 1.2.1.64 | WP_026353442.1 | -